A KEGG organism pathway
Organism: Methylomonas stagni (Prokaryotes > Bacteria > other Gammaproteobacteria > Methylomonas)
Projected from a reference pathway through KEGG orthologs, so not all of it need apply to this organism.
Only part of this genome's gene assignments is listed here.

[Reactions]
* GTP => 2,5-Diamino-6-(5-phospho-D-ribosylamino)pyrimidin-4(3H)-one. GTP + 4 H2O <=> Formate + 2,5-Diamino-6-(5-phospho-D-ribosylamino)pyrimidin-4(3H)-one + 2 Orthophosphate (R00425, EC 3.5.4.25). Catalysed by 3,4-dihydroxy 2-butanone 4-phosphate synthase / GTP cyclohydrolase II: ribBA (ACP4CD_10495).
* D-Ribulose 5-phosphate => L-3,4-Dihydroxybutan-2-one 4-phosphate. D-Ribulose 5-phosphate <=> L-3,4-Dihydroxybutan-2-one 4-phosphate + Formate (R07281, EC 4.1.99.12). Catalysed by 3,4-dihydroxy 2-butanone 4-phosphate synthase / GTP cyclohydrolase II: ribBA.

Name of this pathway: Riboflavin metabolism - Methylomonas stagni
KEGG pathway msta00740
Class: Metabolism > Metabolism of cofactors and vitamins
